# Coenzyme metabolism > molybdenum cofactor biosynthesis > precursor Z biosynthesis

Organism: Avicennia marina
Source: MapMan bin assignment (PLAZA 5.0)

Coenzyme metabolism > molybdenum cofactor biosynthesis > precursor Z biosynthesis > cyclic pyranopterin monophosphate synthase (CNX2) (1):
- MSTRG.28100

Coenzyme metabolism > molybdenum cofactor biosynthesis > precursor Z biosynthesis > accessory protein (CNX3) (1):
- MSTRG.17349

Identifier: 7.1.1
Parent bin: Coenzyme metabolism > molybdenum cofactor biosynthesis
Child terms with annotated genes: Coenzyme metabolism > molybdenum cofactor biosynthesis > precursor Z biosynthesis > cyclic pyranopterin monophosphate synthase (CNX2) (1); Coenzyme metabolism > molybdenum cofactor biosynthesis > precursor Z biosynthesis > accessory protein (CNX3) (1)
